# Selenocompound metabolism - Oryctolagus cuniculus (rabbit)
KEGG pathway ocu00450
Organism: Oryctolagus cuniculus (rabbit) (Eukaryotes > Animals > Mammals > Lagomorpha)
Derived from the reference map by orthology, which does not show that the pathway is active here.
Class: Metabolism > Metabolism of other amino acids

Reactions
L-Selenocysteine => L-Alanine + Hydrogen selenide. L-Selenocysteine + Reduced acceptor <=> Hydrogen selenide + L-Alanine + Acceptor (R03599, EC 4.4.1.16). Catalysed by selenocysteine lyase: SCLY (100348454), 100352639.
Hydrogen selenide => Selenophosphoric acid. ATP + Hydrogen selenide + H2O <=> AMP + Selenophosphoric acid + Orthophosphate (R03595, EC 2.7.9.3). Catalysed by selenide, water dikinase: SEPHS1 (100340261), SEPHS2 (100344522).
O-Phosphoseryl-tRNA(Sec) + Selenophosphoric acid => L-Selenocysteinyl-tRNA(Sec). O-Phosphoseryl-tRNA(Sec) + Selenophosphoric acid + H2O <=> L-Selenocysteinyl-tRNA(Sec) + 2 Orthophosphate (R08224, EC 2.9.1.2). Catalysed by O-phospho-L-seryl-tRNASec:L-selenocysteinyl-tRNA synthase: SEPSECS (100349983).
Dimethyl selenide <=> Trimethylselenonium. S-Adenosyl-L-methionine + Dimethyl selenide <=> S-Adenosyl-L-homocysteine + Trimethylselenonium (R09370, EC 2.1.1.96). Catalysed by methyltransferase: INMT (100008695), 100338404.
Selenate => Adenylyl selenate. ATP + Selenate <=> Diphosphate + Adenylyl selenate (R04929, EC 2.7.7.4). Catalysed by 3'-phosphoadenosine 5'-phosphosulfate synthase: PAPSS1 (100008947), PAPSS2 (100008948).
Se-Methyl-L-selenocysteine => Methaneselenol. Se-Methyl-L-selenocysteine + H2O <=> Pyruvate + Ammonia + Methaneselenol (R09366, EC 4.4.1.1, 4.4.1.13). Catalysed by kynurenine---oxoglutarate transaminase / cysteine-S-conjugate beta-lyase / glutamine---phenylpyruvate transaminase: KYAT1 (100351221), KYAT3 (100358799); cystathionine gamma-lyase: CTH (100348407).
Se-Methyl-L-selenocysteine => Methylselenopyruvate. Se-Methyl-L-selenocysteine + 4-Methylthio-2-oxobutanoic acid <=> Methylselenopyruvate + L-Methionine (R09373, EC 2.6.1.-). Catalysed by kynurenine---oxoglutarate transaminase / cysteine-S-conjugate beta-lyase / glutamine---phenylpyruvate transaminase: KYAT1, KYAT3.
L-Selenocystathionine => Selenohomocysteine. L-Selenocystathionine + H2O <=> Selenohomocysteine + Ammonia + Pyruvate (R04941, EC 4.4.1.13). Catalysed by kynurenine---oxoglutarate transaminase / cysteine-S-conjugate beta-lyase / glutamine---phenylpyruvate transaminase: KYAT1, KYAT3.
Selenohomocysteine => L-Selenomethionine. Selenohomocysteine + 5-Methyltetrahydropteroyltri-L-glutamate <=> L-Selenomethionine + Tetrahydropteroyltri-L-glutamate (R09365, EC 2.1.1.13). Catalysed by 5-methyltetrahydrofolate--homocysteine methyltransferase: MTR (100344428).
L-Selenomethionine => Methaneselenol. L-Selenomethionine + H2O <=> Methaneselenol + Ammonia + 2-Oxobutanoate (R04770, EC 4.4.1.1). Catalysed by cystathionine gamma-lyase: CTH.
L-Selenomethionine => Selenomethionyl-tRNA(Met). ATP + L-Selenomethionine + tRNA(Met) <=> AMP + Diphosphate + Selenomethionyl-tRNA(Met) (R04773, EC 6.1.1.10). Catalysed by methionyl-tRNA synthetase: MARS1 (100338022), MARS2 (100341425).
Selenite => Hydrogen selenide. Hydrogen selenide + 3 NADP+ + 3 H2O <=> Selenite + 3 NADPH + 5 H+ (R03596, EC 1.8.1.9). Catalysed by thioredoxin reductase (NADPH): TXNRD2 (100354391), TXNRD1 (100356179), TXNRD3 (100358257), 108176675.
L-Seryl-tRNA(Sec) => O-Phosphoseryl-tRNA(Sec). L-Seryl-tRNA(Sec) + ATP <=> O-Phosphoseryl-tRNA(Sec) + ADP (R08223, EC 2.7.1.164). Catalysed by O-phosphoseryl-tRNA(Sec) kinase: PSTK (103345569).
Methylselenic acid => Methaneselenol. 2 NADPH + 2 H+ + Methylselenic acid <=> 2 NADP+ + 2 H2O + Methaneselenol (R09372, EC 1.8.1.9). Catalysed by thioredoxin reductase (NADPH): TXNRD2, TXNRD1, TXNRD3, 108176675.

Compounds on the reference map, across all species
Protein; L-Alanine; Hydrogen selenide; Dimethyl selenide; Selenophosphoric acid; L-Selenomethionine; Selenomethionyl-tRNA(Met); Selenite; Adenylyl selenate; L-Selenocysteine; Se-Methyl-L-selenocysteine; Se-Methylselenomethionine; gamma-Glutamyl-Se-methylselenocysteine; Selenate; Selenohomocysteine; L-Selenocystathionine; Methaneselenol; L-Seryl-tRNA(Sec); L-Selenocysteinyl-tRNA(Sec); O-Phosphoseryl-tRNA(Sec); Selenodiglutathione; Glutathioselenol; Trimethylselenonium; 1-Methylseleno-N-acetyl-D-galactosamine; Methylselenic acid; Methylselenopyruvate; Methylselenocysteine Se-oxide

References
Hoefig CS et al. Comparison of different selenocompounds with respect to nutritional value vs. toxicity using liver cells in culture. J Nutr Biochem 22:945-55 (2011) doi:10.1016/j.jnutbio.2010.08.006
McKenzie MJ et al. Accumulation of an organic anticancer selenium compound in a transgenic Solanaceous species shows wider applicability of the selenocysteine methyltransferase transgene from selenium hyperaccumulators. Transgenic Res 18:407-24 (2009) doi:10.1007/s11248-008-9233-0
Pinto JT et al. Chemopreventive mechanisms of alpha-keto acid metabolites of naturally occurring organoselenium compounds. Amino Acids 41:29-41 (2011) doi:10.1007/s00726-010-0578-3
Suzuki KT et al. Selenocysteine beta-lyase and methylselenol demethylase in the metabolism of Se-methylated selenocompounds into selenide. Biochim Biophys Acta 1770:1053-61 (2007) doi:10.1016/j.bbagen.2007.03.007
Gromer S and Gross JH. Methylseleninate is a substrate rather than an inhibitor of mammalian thioredoxin reductase. Implications for the antitumor effects of selenium. J Biol Chem 277:9701-6 (2002) doi:10.1074/jbc.M109234200
